A KEGG organism pathway
Organism: Pipistrellus kuhlii (Kuhl's pipistrelle) (Eukaryotes > Animals > Mammals > Chiroptera)
Derived from the reference map by orthology, which does not show that the pathway is active here.

Interactions and regulation (reference wiring, genes placed by orthology):
  Key: -> activation, -| inhibition, => induced expression, =| repressed expression, --- binding, -+- dissociation, ..> indirect effect, -/- lost interaction, ... state change.
  Triiodothyronine -| PRKAA1 group (PRKAA1, PRKAA2, PRKAB2, PRKAB1, PRKAG2, PRKAG3, PRKAG1) (indirect effect)
  PRKAA1 group -| L-Noradrenaline (indirect effect)
  L-Noradrenaline -> ADRB3
  ADRB3 -> 118708733 [GNAS]/118708738 [GNAS]
  118708733 [GNAS]/118708738 [GNAS] -> ADCY1 group (ADCY1, ADCY2, ADCY3, ADCY4, ADCY5, ADCY6, ADCY7, ADCY8, ADCY9, ADCY10, 118706018 [ADCY10])
  ADCY1 group -> 3',5'-Cyclic AMP
  3',5'-Cyclic AMP -> PRKACB/PRKACA
  PRKACB/PRKACA -> PLIN1; LIPE; CREB1 group (CREB1, CREB3L1, CREB3L2, CREB3, CREB3L4, CREB3L3, CREB5); KDM3B/KDM3A; MAP3K5 (phosphorylation)
  MAP3K5 -> MAP2K3 (phosphorylation)
  MAP2K3 -> MAPK13 group (MAPK13, MAPK14, MAPK12, MAPK11) (phosphorylation)
  MAPK13 group -> PPARGC1A; ATF2 (phosphorylation)
  PPARGC1A => UCP1
  ATF2 => PPARGC1A; FGF21; ZNF516; UCP1
  ZNF516 --- KDM1A
  KDM3B/KDM3A --- SMARCA2 group (SMARCA2, SMARCA4, SMARCB1, SMARCC1, SMARCC2, SMARCD3, SMARCD2, SMARCD1, SMARCE1, ACTG1, ACTB, ACTL6A, ACTL6B, ARID1B, ARID1A, DPF1, DPF3); PPARG
  KDM3B/KDM3A => UCP1
  SMARCA2 group --- PPARG
  CREB1 group => ZNF516; UCP1
  PLIN1 ..> LIPE
  Anandamide -> CNR1
  CNR1 -| ADCY1 group
  2-Arachidonoylglycerol -> CNR1
  PRDM16 --- ZNF516; KDM1A
  Nicotine -| PRKAA1 group (indirect effect)
  Estradiol-17beta -| PRKAA1 group (indirect effect)
  GCG -| PRKAA1 group (indirect effect)
  BMP8A/BMP8B -| PRKAA1 group (indirect effect)
  Fatty acid -> UCP1
  FGF21 -> FGFR1
  FGFR1 -> FRS2
  FRS2 -> GRB2
  GRB2 -> SOS1/SOS2
  SOS1/SOS2 -> HRAS/KRAS/NRAS
  HRAS/KRAS/NRAS -> RPS6KA2 group (RPS6KA2, RPS6KA3, RPS6KA6, RPS6KA1) (indirect effect)
  RPS6KA2 group -| TSC1/TSC2 (phosphorylation)
  TSC1/TSC2 -| RHEB
  RHEB -> RPTOR; MTOR; MLST8
  MTOR --- MLST8
  MTOR -> RPS6KB2/RPS6KB1 (phosphorylation)
  RPS6KB2/RPS6KB1 -> RPS6 (phosphorylation)
  RPS6 => UCP1; FGF21
  RPTOR --- MTOR
  KLB --- FGFR1
  NPR1 -> 3',5'-Cyclic GMP
  3',5'-Cyclic GMP -> PRKG1/PRKG2
  PRKG1/PRKG2 -> PLIN1; LIPE; MAPK13 group (phosphorylation)
  AKT1S1 -| RPTOR; MTOR

Genes:
  SDHA (118703013): succinate dehydrogenase [ubiquinone] flavoprotein subunit, mitochondrial isoform X1 [K00234; EC 1.3.5.1]
  SDHB (118723185): succinate dehydrogenase [ubiquinone] iron-sulfur subunit, mitochondrial [K00235; EC 1.3.5.1]
  SDHC (118716881): succinate dehydrogenase (ubiquinone) cytochrome b560 subunit [K00236]
  118717411: succinate dehydrogenase (ubiquinone) cytochrome b560 subunit [K00236]
  SDHD (118713049): succinate dehydrogenase (ubiquinone) membrane anchor subunit [K00237]
  118730436: succinate dehydrogenase (ubiquinone) membrane anchor subunit [K00237]
  118716045: cytochrome b-c1 complex subunit Rieske, mitochondrial [K00411; EC 7.1.1.8]
  118710171: ubiquinol-cytochrome c reductase cytochrome c1 subunit [K00413]
  118715700: cytochrome b-c1 complex subunit 1, mitochondrial [K00414]
  118731569: cytochrome b-c1 complex subunit 2, mitochondrial [K00415]
  118722556: ubiquinol-cytochrome c reductase subunit 6 [K00416]
  118718132: ubiquinol-cytochrome c reductase subunit 7 [K00417]
  118711005: ubiquinol-cytochrome c reductase subunit 8 [K00418]
  118725562: ubiquinol-cytochrome c reductase subunit 9 [K00419]
  118710900: cytochrome b-c1 complex subunit 10 [K00420]
  MGLL (118708489): monoglyceride lipase isoform X1 [K01054; EC 3.1.1.23]
  ACSL3 (118709101): long-chain-fatty-acid--CoA ligase 3 isoform X1 [K01897; EC 6.2.1.3]
  ACSL6 (118711198): long-chain-fatty-acid--CoA ligase 6 isoform X1 [K01897; EC 6.2.1.3]
  ACSL5 (118719485): long-chain-fatty-acid--CoA ligase 5 isoform X1 [K01897; EC 6.2.1.3]
  118722454: long-chain-fatty-acid--CoA ligase 1-like [K01897; EC 6.2.1.3]
  ACSL4 (118728142): long-chain-fatty-acid--CoA ligase 4 isoform X1 [K01897; EC 6.2.1.3]
  ACSL1 (118729121): long-chain-fatty-acid--CoA ligase 1 isoform X1 [K01897; EC 6.2.1.3]
  ATP5PB (118727503): F-type H+-transporting ATPase subunit b [K02127]
  ATP5MC3 (118709959): F-type H+-transporting ATPase subunit c [K02128]
  118715290: F-type H+-transporting ATPase subunit c [K02128]
  118717269: F-type H+-transporting ATPase subunit c [K02128]
  118722829: F-type H+-transporting ATPase subunit c [K02128]
  ATP5MC1 (118726537): F-type H+-transporting ATPase subunit c [K02128]
  ATP5MC2 (118728618): F-type H+-transporting ATPase subunit c [K02128]
  ATP5ME (118707126): F-type H+-transporting ATPase subunit e [K02129]
  118723918: ATP synthase-coupling factor 6, mitochondrial-like [K02131]
  ATP5F1A (118707586): F-type H+-transporting ATPase subunit alpha [K02132]
  ATP5F1B (118729831): ATP synthase subunit beta, mitochondrial [K02133; EC 7.1.2.2]
  ATP5F1D (118711792): F-type H+-transporting ATPase subunit delta [K02134]
  118703699: F-type H+-transporting ATPase subunit epsilon [K02135]
  ATP5F1E (118708741): F-type H+-transporting ATPase subunit epsilon [K02135]
  ATP5F1C (118732277): F-type H+-transporting ATPase subunit gamma [K02136]
  ATP5PO (118716062): F-type H+-transporting ATPase subunit O [K02137]
  ATP5PD (118704446): F-type H+-transporting ATPase subunit d [K02138]
  ATP5MG (118710563): F-type H+-transporting ATPase subunit g [K02140]
  118726772: protoheme IX farnesyltransferase, mitochondrial isoform X1 [K02257; EC 2.5.1.141]
  118728025: cytochrome c oxidase assembly protein COX11, mitochondrial [K02258]
  COX15 (118719390): cytochrome c oxidase assembly protein COX15 homolog isoform X1 [K02259; EC 1.17.99.9]
  118723279: cytochrome c oxidase copper chaperone [K02260]
  118728843: cytochrome c oxidase subunit 5A, mitochondrial [K02264]
  118731633: cytochrome c oxidase subunit 6A2, mitochondrial isoform X1 [K02266]
  118718563: LOW QUALITY PROTEIN: cytochrome c oxidase subunit 6B1-like [K02267]
  118720480: cytochrome c oxidase subunit 6B1 [K02267]
  118703449: cytochrome c oxidase subunit 7C, mitochondrial [K02272]
  118730109: cytochrome c oxidase subunit 7C, mitochondrial [K02272]
  118704195: cytochrome c oxidase subunit 8C, mitochondrial [K02273]
  118707294: cytochrome c oxidase subunit 8A, mitochondrial [K02273]
  HRAS (118717957): GTPase HRas [K02833]
  RPS6 (118716614): small subunit ribosomal protein S6e [K02991]
  SOS1 (118717255): son of sevenless homolog 1 isoform X1 [K03099]
  SOS2 (118718513): son of sevenless homolog 2 isoform X1 [K03099]
  NDUFS1 (118709083): NADH-ubiquinone oxidoreductase 75 kDa subunit, mitochondrial [K03934; EC 7.1.1.2]
  NDUFS2 (118716885): NADH dehydrogenase [ubiquinone] iron-sulfur protein 2, mitochondrial [K03935; EC 7.1.1.2]
  NDUFS3 (118712434): NADH dehydrogenase [ubiquinone] iron-sulfur protein 3, mitochondrial [K03936; EC 7.1.1.2]
  NDUFS4 (118703486): NADH dehydrogenase (ubiquinone) Fe-S protein 4 [K03937]
  118714081: NADH dehydrogenase (ubiquinone) Fe-S protein 5 [K03938]
  NDUFS5 (118723961): NADH dehydrogenase (ubiquinone) Fe-S protein 5 [K03938]
  NDUFS6 (118703221): NADH dehydrogenase (ubiquinone) Fe-S protein 6 [K03939]
  NDUFS7 (118711788): NADH dehydrogenase [ubiquinone] iron-sulfur protein 7, mitochondrial [K03940; EC 7.1.1.2]
  NDUFS8 (118706857): NADH dehydrogenase [ubiquinone] iron-sulfur protein 8, mitochondrial [K03941; EC 7.1.1.2]
  NDUFV1 (118706949): NADH dehydrogenase [ubiquinone] flavoprotein 1, mitochondrial [K03942; EC 7.1.1.2]
  NDUFV2 (118707768): NADH dehydrogenase [ubiquinone] flavoprotein 2, mitochondrial [K03943; EC 7.1.1.2]
  NDUFV3 (118723898): NADH dehydrogenase (ubiquinone) flavoprotein 3 [K03944]
  NDUFA1 (118722188): NADH dehydrogenase (ubiquinone) 1 alpha subcomplex subunit 1 [K03945]
  118729080: NADH dehydrogenase (ubiquinone) 1 alpha subcomplex subunit 1 [K03945]
  NDUFA2 (118711540): NADH dehydrogenase (ubiquinone) 1 alpha subcomplex subunit 2 [K03946]
  NDUFA3 (118721881): NADH dehydrogenase (ubiquinone) 1 alpha subcomplex subunit 3 [K03947]
  118705883: NADH dehydrogenase (ubiquinone) 1 alpha subcomplex subunit 4 [K03948]
  COXFA4 (118714248): NADH dehydrogenase (ubiquinone) 1 alpha subcomplex subunit 4 [K03948]
  COXFA4L2 (118728916): NADH dehydrogenase (ubiquinone) 1 alpha subcomplex subunit 4 [K03948]
  NDUFA5 (118712232): NADH dehydrogenase (ubiquinone) 1 alpha subcomplex subunit 5 [K03949]
  NDUFA6 (118712080): NADH dehydrogenase (ubiquinone) 1 alpha subcomplex subunit 6 [K03950]
  NDUFA7 (118725921): NADH dehydrogenase (ubiquinone) 1 alpha subcomplex subunit 7 [K03951]
  NDUFA8 (118716126): NADH dehydrogenase (ubiquinone) 1 alpha subcomplex subunit 8 [K03952]
  NDUFA9 (118728826): NADH dehydrogenase (ubiquinone) 1 alpha subcomplex subunit 9 [K03953]
  NDUFA10 (118709207): NADH dehydrogenase (ubiquinone) 1 alpha subcomplex subunit 10 [K03954]
  NDUFAB1 (118731596): NADH dehydrogenase (ubiquinone) 1 alpha/beta subcomplex 1, acyl-carrier protein [K03955]
  NDUFA11 (118731422): NADH dehydrogenase (ubiquinone) 1 alpha subcomplex subunit 11 [K03956]
  NDUFB1 (118704211): NADH dehydrogenase (ubiquinone) 1 beta subcomplex subunit 1 [K03957]
  118706341: NADH dehydrogenase (ubiquinone) 1 beta subcomplex subunit 1 [K03957]
  NDUFB2 (118713927): NADH dehydrogenase (ubiquinone) 1 beta subcomplex subunit 2 [K03958]
  NDUFB3 (118709138): NADH dehydrogenase (ubiquinone) 1 beta subcomplex subunit 3 [K03959]
  118726295: NADH dehydrogenase (ubiquinone) 1 beta subcomplex subunit 3 [K03959]
  118711291: NADH dehydrogenase (ubiquinone) 1 beta subcomplex subunit 4 [K03960]
  NDUFB4 (118724701): NADH dehydrogenase (ubiquinone) 1 beta subcomplex subunit 4 [K03960]
  NDUFB5 (118722917): NADH dehydrogenase (ubiquinone) 1 beta subcomplex subunit 5 [K03961]
  NDUFB6 (118716424): NADH dehydrogenase (ubiquinone) 1 beta subcomplex subunit 6 [K03962]
  NDUFB7 (118706497): NADH dehydrogenase (ubiquinone) 1 beta subcomplex subunit 7 [K03963]
  NDUFB8 (118719413): NADH dehydrogenase (ubiquinone) 1 beta subcomplex subunit 8 [K03964]
  NDUFB9 (118718409): NADH dehydrogenase (ubiquinone) 1 beta subcomplex subunit 9 [K03965]
  NDUFB10 (118703022): NADH dehydrogenase (ubiquinone) 1 beta subcomplex subunit 10 [K03966]
  NDUFC1 (118711616): NADH dehydrogenase (ubiquinone) 1 subunit C1 [K03967]
  NDUFC2 (118712788): NADH dehydrogenase (ubiquinone) 1 subunit C2 [K03968]
  118721875: NADH dehydrogenase (ubiquinone) 1 subunit C2 [K03968]
  ADRB3 (118730481): beta-3 adrenergic receptor [K04143]
  CNR1 (118705789): cannabinoid receptor 1 [K04277]
  PRKACB (118722881): cAMP-dependent protein kinase catalytic subunit beta isoform X1 [K04345; EC 2.7.11.11]
  PRKACA (118731187): cAMP-dependent protein kinase catalytic subunit alpha isoform X1 [K04345; EC 2.7.11.11]
  FGFR1 (118728579): fibroblast growth factor receptor 1 isoform X1 [K04362; EC 2.7.10.1]
  GRB2 (118704441): growth factor receptor-bound protein 2 isoform X1 [K04364]
  RPS6KA2 (118712106): ribosomal protein S6 kinase alpha-2 [K04373; EC 2.7.11.1]
  RPS6KA3 (118719807): ribosomal protein S6 kinase alpha-3 isoform X1 [K04373; EC 2.7.11.1]
  RPS6KA6 (118719940): ribosomal protein S6 kinase alpha-6 isoform X1 [K04373; EC 2.7.11.1]
  RPS6KA1 (118722591): ribosomal protein S6 kinase alpha-1 isoform X1 [K04373; EC 2.7.11.1]
  MAP3K5 (118705482): mitogen-activated protein kinase kinase kinase 5 isoform X1 [K04426; EC 2.7.11.25]
  MAP2K3 (118721075): dual specificity mitogen-activated protein kinase kinase 3 [K04432; EC 2.7.12.2]
  MAPK13 (118705126): mitogen-activated protein kinase 13 [K04441; EC 2.7.11.24]
  MAPK14 (118705127): mitogen-activated protein kinase 14 isoform X1 [K04441; EC 2.7.11.24]
  MAPK12 (118714740): mitogen-activated protein kinase 12 [K04441; EC 2.7.11.24]
  MAPK11 (118714741): mitogen-activated protein kinase 11 isoform X1 [K04441; EC 2.7.11.24]
  ATF2 (118709956): cyclic AMP-dependent transcription factor ATF-2 isoform X1 [K04450]
  118708733: guanine nucleotide-binding protein G(s) subunit alpha [K04632]
  118708738: guanine nucleotide-binding protein G(s) subunit alpha [K04632]
  RPS6KB2 (118706947): ribosomal protein S6 kinase beta-2 isoform X1 [K04688; EC 2.7.11.1]
  RPS6KB1 (118726541): ribosomal protein S6 kinase beta-1 isoform X1 [K04688; EC 2.7.11.1]
  GCG (118709847): glucagon [K05259]
  ACTG1 (118704529): actin, cytoplasmic 2 [K05692]
  ACTB (118710780): actin, cytoplasmic 1 [K05692]
  CREB1 (118708958): cyclic AMP-responsive element-binding protein 1 isoform X1 [K05870]
  LIPE (118702302): hormone-sensitive lipase isoform X1 [K07188; EC 3.1.1.79]
  PRKAA1 (118703868): 5'-AMP-activated protein kinase catalytic subunit alpha-1 isoform X1 [K07198; EC 2.7.11.31]
  PRKAA2 (118722747): 5'-AMP-activated protein kinase catalytic subunit alpha-2 isoform X1 [K07198; EC 2.7.11.31]
  PRKAB2 (118721717): 5'-AMP-activated protein kinase, regulatory beta subunit [K07199]
  PRKAB1 (118725279): 5'-AMP-activated protein kinase, regulatory beta subunit [K07199]
  PRKAG2 (118704752): 5'-AMP-activated protein kinase, regulatory gamma subunit [K07200]
  PRKAG3 (118717012): 5'-AMP-activated protein kinase, regulatory gamma subunit [K07200]
  PRKAG1 (118730321): 5'-AMP-activated protein kinase, regulatory gamma subunit [K07200]
  PPARGC1A (118708256): peroxisome proliferator-activated receptor gamma coactivator 1-alpha [K07202]
  MTOR (118732041): serine/threonine-protein kinase mTOR isoform X1 [K07203; EC 2.7.11.1]
  RPTOR (118704472): regulatory associated protein of mTOR [K07204]
  TSC1 (118708902): tuberous sclerosis 1 [K07206]
  TSC2 (118702780): tuberous sclerosis 2 [K07207]
  RHEB (118704784): Ras homolog enriched in brain [K07208]
  PRKG1 (118719245): cGMP-dependent protein kinase 1 isoform X1 [K07376; EC 2.7.11.12]
  KRAS (118730853): GTPase KRas isoform X1 [K07827]
  NRAS (118727253): GTPase NRas [K07828]
  ADCY1 (118720332): adenylate cyclase type 1 [K08041; EC 4.6.1.1]
  ADCY2 (118703044): adenylate cyclase type 2 isoform X1 [K08042; EC 4.6.1.1]
  ADCY3 (118717241): adenylate cyclase type 3 isoform X1 [K08043; EC 4.6.1.1]
  ADCY4 (118725960): adenylate cyclase type 4 isoform X1 [K08044; EC 4.6.1.1]
  ADCY5 (118722731): adenylate cyclase type 5 [K08045; EC 4.6.1.1]
  ADCY6 (118730217): adenylate cyclase type 6 [K08046; EC 4.6.1.1]
  ADCY7 (118720641): adenylate cyclase type 7 [K08047; EC 4.6.1.1]
  ADCY8 (118718663): adenylate cyclase type 8 isoform X1 [K08048; EC 4.6.1.1]
  ADCY9 (118703343): adenylate cyclase type 9 [K08049; EC 4.6.1.1]
  MLST8 (118703573): target of rapamycin complex subunit LST8 [K08266]
  PPARG (118715228): peroxisome proliferator-activated receptor gamma isoform X1 [K08530]
  CPT1A (118712857): carnitine O-palmitoyltransferase 1, liver isoform isoform X1 [K08765; EC 2.3.1.21]
  CPT2 (118722909): carnitine O-palmitoyltransferase 2, mitochondrial isoform X1 [K08766; EC 2.3.1.21]
  PLIN1 (118706298): perilipin-1 [K08768]
  UCP1 (118711072): solute carrier family 25 (mitochondrial uncoupling protein), member 7 [K08769]
  NDUFAF3 (118715690): NADH dehydrogenase [ubiquinone] 1 alpha subcomplex assembly factor 3 [K09008]
  CREB5 (118727782): cyclic AMP-responsive element-binding protein 5 isoform X1 [K09047]
  CREB3L1 (118712920): cyclic AMP-responsive element-binding protein 3-like protein 1 isoform X1 [K09048]
  CREB3L2 (118713461): cyclic AMP-responsive element-binding protein 3-like protein 2 isoform X1 [K09048]
  CREB3 (118716330): cyclic AMP-responsive element-binding protein 3 [K09048]
  CREB3L4 (118721119): cyclic AMP-responsive element-binding protein 3-like protein 4 isoform X1 [K09048]
  CREB3L3 (118731352): cyclic AMP-responsive element-binding protein 3-like protein 3 isoform X1 [K09048]
  118706018: LOW QUALITY PROTEIN: adenylate cyclase type 10-like [K11265; EC 4.6.1.1]
  ADCY10 (118721722): adenylate cyclase type 10 [K11265; EC 4.6.1.1]
  ACTL6A (118722914): actin-like protein 6A [K11340]
  NDUFB11 (118731792): NADH dehydrogenase (ubiquinone) 1 beta subcomplex subunit 11 [K11351]
  118726913: NADH dehydrogenase (ubiquinone) 1 alpha subcomplex subunit 12 [K11352]
  NDUFA12 (118730661): NADH dehydrogenase (ubiquinone) 1 alpha subcomplex subunit 12 [K11352]
  NDUFA13 (118726099): NADH dehydrogenase (ubiquinone) 1 alpha subcomplex subunit 13 [K11353]
  SIRT6 (118731367): NAD-dependent protein deacetylase sirtuin-6 isoform X1 [K11416; EC 2.3.1.286]
  KDM1A (118723786): lysine-specific histone demethylase 1A isoform X1 [K11450; EC 1.14.99.66]
  SMARCA2 (118716527): SWI/SNF-related matrix-associated actin-dependent regulator of chromatin subfamily A member 2/4 [K11647; EC 5.6.2.-]
  SMARCA4 (118731263): SWI/SNF-related matrix-associated actin-dependent regulator of chromatin subfamily A member 2/4 [K11647; EC 5.6.2.-]
  SMARCB1 (118725419): SWI/SNF-related matrix-associated actin-dependent regulator of chromatin subfamily B member 1 [K11648]
  SMARCC1 (118714783): SWI/SNF-related matrix-associated actin-dependent regulator of chromatin subfamily C [K11649]
  SMARCC2 (118729801): SWI/SNF-related matrix-associated actin-dependent regulator of chromatin subfamily C [K11649]
  SMARCD3 (118704781): SWI/SNF-related matrix-associated actin-dependent regulator of chromatin subfamily D [K11650]
  SMARCD2 (118726620): SWI/SNF-related matrix-associated actin-dependent regulator of chromatin subfamily D [K11650]
  SMARCD1 (118729926): SWI/SNF-related matrix-associated actin-dependent regulator of chromatin subfamily D [K11650]
  SMARCE1 (118702090): SWI/SNF-related matrix-associated actin-dependent regulator of chromatin subfamily E member 1 isoform X1 [K11651]
  ACTL6B (118703923): actin-like protein 6B [K11652]
  ARID1B (118705932): AT-rich interactive domain-containing protein 1B isoform X1 [K11653]
  ARID1A (118722766): AT-rich interactive domain-containing protein 1A isoform X1 [K11653]
  NPR1 (118721104): atrial natriuretic peptide receptor 1 isoform X1 [K12323; EC 4.6.1.2]
  NPPA (118732065): natriuretic peptides A [K12334]
  NPPB (118731952): natriuretic peptides B [K12335]
  FRS2 (118730763): fibroblast growth factor receptor substrate 2 [K12461]
  SLC25A20 (118715704): solute carrier family 25 (mitochondrial carnitine/acylcarnitine transporter), member 20 [K15109]
  KDM3B (118711715): lysine-specific demethylase 3B isoform X1 [K15601; EC 1.14.11.65]
  KDM3A (118717626): lysine-specific demethylase 3A isoform X1 [K15601; EC 1.14.11.65]
  AKT1S1 (118712213): proline-rich AKT1 substrate 1 [K16184]
  BMP8A (118722386): bone morphogenetic protein 8 [K16622]
  BMP8B (118724051): bone morphogenetic protein 8 [K16622]
  PNPLA2 (118717946): patatin-like phospholipase domain-containing protein 2 [K16816; EC 3.1.1.3]
  118705447: cytochrome c oxidase assembly protein COX18, mitochondrial isoform X1 [K17797]
  NDUFAF1 (118723380): complex I intermediate-associated protein 30, mitochondrial [K18159]
  NDUFAF2 (118703075): NADH dehydrogenase [ubiquinone] 1 alpha subcomplex assembly factor 2 [K18160]
  NDUFAF4 (118705975): NADH dehydrogenase [ubiquinone] 1 alpha subcomplex assembly factor 4 [K18161]
  118723127: NADH dehydrogenase [ubiquinone] 1 alpha subcomplex assembly factor 4-like [K18161]
  NDUFAF5 (118707624): arginine-hydroxylase NDUFAF5, mitochondrial isoform X1 [K18162; EC 2.1.1.-]
  NDUFAF6 (118718124): NADH dehydrogenase (ubiquinone) complex I, assembly factor 6 isoform X1 [K18163]
  NDUFAF7 (118717106): protein arginine methyltransferase NDUFAF7, mitochondrial [K18164]
  118711492: cytochrome c oxidase assembly factor 1 homolog isoform X1 [K18173]
  118726452: cytochrome c oxidase assembly factor 3 homolog, mitochondrial [K18175]
  118712688: cytochrome c oxidase assembly factor 4 homolog, mitochondrial [K18177]
  118727996: cytochrome c oxidase assembly factor 5 [K18178]
  118727614: cytochrome c oxidase assembly factor 6 homolog [K18179]
  118723797: cytochrome c oxidase assembly factor 7 [K18180]
  118729929: cytochrome c oxidase assembly protein COX14 isoform X1 [K18181]
  118716050: cytochrome c oxidase assembly protein COX16 homolog, mitochondrial isoform X1 [K18182]
  118715960: cytochrome c oxidase assembly protein COX19 [K18183]
  118710592: cytochrome c oxidase assembly protein COX20, mitochondrial-like [K18184]
  118727725: cytochrome c oxidase assembly protein COX20, mitochondrial isoform X1 [K18184]
  PRKG2 (118704664): cGMP-dependent protein kinase 2 isoform X1 [K19477; EC 2.7.11.12]
  CPT1B (118714754): carnitine O-palmitoyltransferase 1, muscle isoform isoform X1 [K19523; EC 2.3.1.21]
  CPT1C (118712188): carnitine O-palmitoyltransferase 1, brain isoform isoform X1 [K19524; EC 2.3.1.21]
  DPF1 (118702400): zinc finger protein neuro-d4/cer-d4 [K22198]
  DPF3 (118715735): zinc finger protein neuro-d4/cer-d4 [K22198]
  KLB (118707668): beta-klotho [K22404]
  PRDM16 (118731969): histone-lysine N-methyltransferase PRDM16 [K22410; EC 2.1.1.367]
  ZNF516 (118707636): zinc finger protein 516 isoform X1 [K22411]
  FGF21 (118712172): fibroblast growth factor 21 [K22429]
  NDUFAF8 (118704579): NADH dehydrogenase [ubiquinone] 1 alpha subcomplex assembly factor 8 [K24726]

The pathway described above: Thermogenesis - Pipistrellus kuhlii (Kuhl's pipistrelle)
KEGG pathway pkl04714
Class: Organismal Systems > Environmental adaptation
